One subsystem of EMBL GEMs Streptomyces cattleya NRRL 8057 DSM 46488, a genome-scale metabolic model of Streptomyces cattleya NRRL 8057 DSM 46488: 6 reactions and 6 genes.
The model file names no subsystems; reactions are grouped by the subsystem or pathway that their identifiers have in BiGG, VMH, KEGG or MetaCyc, so a group may be only a fragment of its pathway.

1. Lysine oxygenase, EC 1.13.12.2
   L-Lysine + O2 → CO2 + H+ + H2O + 5-Aminopentanamide  (cytosol)
   Genes: WP_014146066.1

2. APENTAMAH, EC 3.5.1.30
   H2O + 5-Aminopentanamide → 5-Aminopentanoate + Ammonia  (cytosol)
   Genes: WP_014146065.1

3. 5-aminopentanoate:2-oxoglutarate aminotransferase, EC 2.6.1.48
   2-Oxoglutarate + 5-Aminopentanoate ⇌ L-Glutamate + 5-Oxopentanoate  (cytosol)
   Genes: WP_014144064.1

4. Glutarate-semialdehyde:NAD+ oxidoreductase, EC 1.2.1.20
   H2O + Nicotinamide adenine dinucleotide + 5-Oxopentanoate → 2 H+ + Nicotinamide adenine dinucleotide - reduced + Glutarate  (cytosol)
   Genes: WP_014141998.1 or WP_014145187.1

5. Glutaryl-CoA synthetase, EC 6.2.1.6
   ATP + Coenzyme A + Glutarate → ADP + Phosphate + Glutaryl-CoA  (cytosol)

6. Glutaryl-CoA dehydrogenase (citosol), EC 1.3.99.7
   Flavin adenine dinucleotide oxidized + H+ + Glutaryl-CoA → Crotonoyl-CoA + CO2 + Flavin adenine dinucleotide reduced  (cytosol)
   Genes: WP_014141708.1

Genes: WP_014146065.1, WP_014144064.1, WP_014141708.1, WP_014146066.1, WP_014141998.1, WP_014145187.1

Subsystem: Lysine metabolism